IMP biosynthesis via de novo pathway in Cupriavidus taiwanensis LMG 19424

Class: Purine metabolism. Proteins placed by automatic annotation (unreviewed entries).

Sub-pathway: N(1)-(5-phospho-D-ribosyl)glycinamide from 5-phospho-alpha-D-ribose 1-diphosphate
Step 1 of 2: amidophosphoribosyltransferase (EC 2.4.2.14). Genes: purF (RALTA_A2105, B3R135)
  5-phospho-beta-D-ribosylamine + L-glutamate + diphosphate = 5-phospho-alpha-D-ribose 1-diphosphate + L-glutamine + H2O [RHEA:14905]
Step 2 of 2: phosphoribosylamine--glycine ligase (EC 6.3.4.13). Genes: purD (RALTA_A0858, B3R3E3)
  5-phospho-beta-D-ribosylamine + glycine + ATP = N(1)-(5-phospho-beta-D-ribosyl)glycinamide + ADP + phosphate + H(+) [RHEA:17453]

Sub-pathway: N(2)-formyl-N(1)-(5-phospho-D-ribosyl)glycinamide from N(1)-(5-phospho-D-ribosyl)glycinamide (10-formyl THF route)
Step 1 of 1: phosphoribosylglycinamide formyltransferase 1 (EC 2.1.2.2). Genes: purN (RALTA_A2517, B3R6E4)
  N(1)-(5-phospho-beta-D-ribosyl)glycinamide + (6R)-10-formyltetrahydrofolate = N(2)-formyl-N(1)-(5-phospho-beta-D-ribosyl)glycinamide + (6S)-5,6,7,8-tetrahydrofolate + H(+) [RHEA:15053]

Sub-pathway: 5-amino-1-(5-phospho-D-ribosyl)imidazole from N(2)-formyl-N(1)-(5-phospho-D-ribosyl)glycinamide
Step 1 of 2: phosphoribosylformylglycinamidine synthase (EC 6.3.5.3). Genes: purL (RALTA_A1453, B3R564)
  N(2)-formyl-N(1)-(5-phospho-beta-D-ribosyl)glycinamide + L-glutamine + ATP + H2O = 2-formamido-N(1)-(5-O-phospho-beta-D-ribosyl)acetamidine + L-glutamate + ADP + phosphate + H(+) [RHEA:17129]

Sub-pathway: 5-amino-1-(5-phospho-D-ribosyl)imidazole-4-carboxylate from 5-amino-1-(5-phospho-D-ribosyl)imidazole (N5-CAIR route)
Step 1 of 2: 5-(carboxyamino)imidazole ribonucleotide synthase (EC 6.3.4.18). Genes: purK (RALTA_A0527, B2AHE5)
  5-amino-1-(5-phospho-beta-D-ribosyl)imidazole + hydrogencarbonate + ATP = 5-carboxyamino-1-(5-phospho-D-ribosyl)imidazole + ADP + phosphate + 2 H(+) [RHEA:19317]
Step 2 of 2: 5-(carboxyamino)imidazole ribonucleotide mutase (EC 5.4.99.18). Genes: purE (RALTA_A0526, B2AHE4)
  5-carboxyamino-1-(5-phospho-D-ribosyl)imidazole + H(+) = 5-amino-1-(5-phospho-D-ribosyl)imidazole-4-carboxylate [RHEA:13193]

Sub-pathway: 5-amino-1-(5-phospho-D-ribosyl)imidazole-4-carboxamide from 5-amino-1-(5-phospho-D-ribosyl)imidazole-4-carboxylate
Step 2 of 2: adenylosuccinate lyase (EC 4.3.2.2). Genes: purB (RALTA_A2600, B3R6P8)
  N(6)-(1,2-dicarboxyethyl)-AMP = fumarate + AMP [RHEA:16853]
  (2S)-2-[5-amino-1-(5-phospho-beta-D-ribosyl)imidazole-4-carboxamido]succinate = 5-amino-1-(5-phospho-beta-D-ribosyl)imidazole-4-carboxamide + fumarate [RHEA:23920]

Sub-pathway: formate from 10-formyl-5,6,7,8-tetrahydrofolate
Step 1 of 1: formyltetrahydrofolate deformylase (EC 3.5.1.10). Genes: purU (RALTA_A2008, B3R1V2)
  (6R)-10-formyltetrahydrofolate + H2O = (6S)-5,6,7,8-tetrahydrofolate + formate + H(+) [RHEA:19833]
